EMBL GEMs Chryseobacterium vrystaatense LMG 22846: Pyruvate metabolism
Organism: Chryseobacterium vrystaatense LMG 22846
5 reactions and 3 genes.
The model file names no subsystems; reactions are grouped by the subsystem or pathway that their identifiers have in BiGG, VMH, KEGG or MetaCyc, so a group may be only a fragment of its pathway.

- Acetate + ATP + CoA → Acetyl-CoA + AMP + Diphosphate in the cytosol. Acetyl-CoA synthetase (EC 6.2.1.1), encoded by WP_034743670.1.
- Acetol + H+ + NADPH → (S)-Propane-1,2-diol + NADP+ in the cytosol. Aldose reductase (acetol), no gene assigned.
- FAD + L-Malate → FADH2 + Oxaloacetate in the cytosol. (S)-Malate:(acceptor) oxidoreductase (EC 1.1.5.4), encoded by WP_034742158.1.
- Acetaldehyde + H+ + NADH → Ethanol + NAD+ in the cytosol. Alcohol dehydrogenase  reverse rxn  acetaldehyde   ethanol (EC 1.1.1.71), encoded by WP_034745747.1.
- Ethanol + NAD+ ⇌ Acetaldehyde + H+ + NADH in the cytosol. Alcohol dehydrogenase (ethanol) (EC 1.1.1.71), encoded by WP_034745747.1.